Citrate cycle (TCA cycle) in uncultured Gardnerella sp.
Subsystem of 293424.7 (emmamglass/bacterialvaginosis_interactions), a genome-scale metabolic model of uncultured Gardnerella sp.. It holds 3 reactions and 3 genes.
The model file names no subsystems; reactions are grouped by the subsystem or pathway that their identifiers have in BiGG, VMH, KEGG or MetaCyc, so a group may be only a fragment of its pathway.
The model names genes by KEGG entries, such as gva:HMPREF0424_0584. These are probably homologs, not this organism's own genes.

reaction | equation | compartment | EC | gene rule | PMID
Malate Dehydrogenase (Nad) | L-Malate + NAD <=> NADH + Oxaloacetate + H+ | cytosol | 1.1.1.299, 1.1.1.37 | gva:HMPREF0424_0584 | -
Fumarate Hydratase | L-Malate <=> Fumarate + H2O | cytosol | 4.2.1.2 | ccv:CCV52592_0433 | -
Complex_II | Q + Succinate <=> QH2 + Fumarate | cytosol | 1.3.5.1 | gva:HMPREF0424_0867 | -